Organism: Ananas comosus
Source: MapMan bin assignment (PLAZA 5.0)

Genes assigned to this bin (4):
Aco017353, Aco013496, Aco029551, Aco016128

MapMan bin: Protein biosynthesis > ribosome biogenesis > small ribosomal subunit (SSU) > SSU proteome > component RPS8
Identifier: 17.1.3.1.9
Parent bin: Protein biosynthesis > ribosome biogenesis > small ribosomal subunit (SSU) > SSU proteome
